A KEGG organism pathway
Organism: Solanum pennellii (Eukaryotes > Plants > Eudicots > Nightshade family)
Genes are placed on KEGG's reference pathway by orthology. The organism may not use every step.

Genes:
* 107006938: probable 26S proteasome non-ATPase regulatory subunit 3 [K03033]
* 107028526: probable 26S proteasome non-ATPase regulatory subunit 3 [K03033]
* 107023984: 26S proteasome non-ATPase regulatory subunit 9 [K06693]
* 107015527: 26S proteasome non-ATPase regulatory subunit 12 homolog B-like [K03035]
* 107017938: 26S proteasome non-ATPase regulatory subunit 12 homolog A-like [K03035]
* 107020547: 26S proteasome non-ATPase regulatory subunit 11 homolog [K03036]
* 107026424: 26S proteasome non-ATPase regulatory subunit 6 homolog [K03037]
* 107008203: 26S proteasome non-ATPase regulatory subunit 7 homolog A [K03038]
* 107020766: 26S proteasome non-ATPase regulatory subunit 13 homolog B-like [K03039]
* 107031058: 26S proteasome non-ATPase regulatory subunit 13 homolog B [K03039]
* 107018080: 26S proteasome non-ATPase regulatory subunit 14 homolog [K03030]
* 107028920: 26S proteasome non-ATPase regulatory subunit 8 homolog A [K03031]
* 107012354: protein DELETION OF SUV3 SUPPRESSOR 1(I)-like [K10881]
* 107021701: protein DELETION OF SUV3 SUPPRESSOR 1(I)-like [K10881]
* 107023309: protein DELETION OF SUV3 SUPPRESSOR 1(I)-like [K10881]
* 107011568: 26S proteasome non-ATPase regulatory subunit 4 homolog isoform X1 [K03029]
* 107025887: 26S proteasome non-ATPase regulatory subunit 2 homolog A [K03028]
* 107031973: 26S proteasome non-ATPase regulatory subunit 2 homolog A-like [K03028]
* 107020337: 26S proteasome non-ATPase regulatory subunit 1 homolog A [K03032]
* 107031155: 26S proteasome non-ATPase regulatory subunit 1 homolog A-like [K03032]
* 107026178: 26S proteasome regulatory subunit RPN13 isoform X1 [K06691]
* 107014252: 26S proteasome regulatory subunit 7 homolog A [K03061]
* 107023237: 26S proteasome regulatory subunit 7 homolog A-like [K03061]
* 107023289: 26S proteasome regulatory subunit 4 homolog A [K03062]
* 107020516: 26S proteasome regulatory subunit 8 homolog A [K03066]
* 107020605: 26S proteasome regulatory subunit 8 homolog A-like [K03066]
* 107001725: 26S proteasome regulatory subunit 10B homolog A-like isoform X1 [K03064]
* 107004354: 26S proteasome regulatory subunit S10B homolog B [K03064]
* 107007859: 26S proteasome regulatory subunit 6A homolog [K03065]
* 107023439: 26S proteasome regulatory subunit 6B homolog [K03063]
* 107023446: 26S proteasome regulatory subunit 6B homolog [K03063]
* 107025845: proteasome activator subunit 4 [K06699]
* 107007611: proteasome subunit alpha type-6 [K02730; EC 3.4.25.1]
* 107024374: proteasome subunit alpha type-2-B [K02726; EC 3.4.25.1]
* 107031884: proteasome subunit alpha type-2-A-like [K02726; EC 3.4.25.1]
* 107011444: proteasome subunit alpha type-4 [K02728; EC 3.4.25.1]
* 107008131: proteasome subunit alpha type-7 [K02731; EC 3.4.25.1]
* 107008899: proteasome subunit alpha type-5 [K02729; EC 3.4.25.1]
* 107026691: proteasome subunit alpha type-5 [K02729; EC 3.4.25.1]
* 107018056: proteasome subunit alpha type-1-A-like [K02725; EC 3.4.25.1]
* 107002730: proteasome subunit alpha type-3-like [K02727; EC 3.4.25.1]
* 107032102: proteasome subunit alpha type-3 [K02727; EC 3.4.25.1]
* 107026559: proteasome subunit beta type-6 [K02738; EC 3.4.25.1]
* 107020387: proteasome subunit beta type-7-A [K02739; EC 3.4.25.1]
* 107015566: proteasome subunit beta type-3-A [K02735; EC 3.4.25.1]
* 107031641: proteasome subunit beta type-2-B [K02734; EC 3.4.25.1]
* 107012733: proteasome subunit beta type-5-like [K02737; EC 3.4.25.1]
* 107020554: proteasome subunit beta type-5-like [K02737; EC 3.4.25.1]
* 107011679: proteasome subunit beta type-1 isoform X2 [K02732; EC 3.4.25.1]
* 107014041: proteasome subunit beta type-1-like [K02732; EC 3.4.25.1]
* 107005047: proteasome subunit beta type-4 [K02736; EC 3.4.25.1]
* 107029335: probable proteasome inhibitor isoform X1 [K06700]
* 107008927: cyclin-B1-2-like [K11599]

The pathway described above: Proteasome - Solanum pennellii
KEGG pathway spen03050
Class: Genetic Information Processing > Folding, sorting and degradation

The proteasome is a protein-destroying apparatus involved in many essential cellular functions, such as regulation of cell cycle, cell differentiation, signal transduction pathways, antigen processing for appropriate immune responses, stress signaling, inflammatory responses, and apoptosis. It is capable of degrading a variety of cellular proteins in a rapid and timely fashion and most substrate proteins are modified by ubiquitin before their degradation by the proteasome. The proteasome is a large protein complex consisting of a proteolytic core called the 20S particle and ancillary factors that regulate its activity in various ways. The most common form is the 26S proteasome containing one 20S core particle and two 19S regulatory particles that enable the proteasome to degrade ubiquitinated proteins by an ATP-dependent mechanism. Another form is the immunoproteasome containing two 11S regulatory particles, PA28 alpha and PA28 beta, which are induced by interferon gamma under the conditions of intensified immune response. Other regulatory particles include PA28 gamma and PA200. Although PA28 gamma also belongs to a family of activators of the 20S proteasome, it is localized within the nucleus and forms a homoheptamer. PA28 gamma has been implicated in the regulation of cell cycle progression and apoptosis. PA200 has been identified as a large nuclear protein that stimulates proteasomal hydrolysis of peptides.
